Organism: Mycobacterium szulgai. Proteins placed by automatic annotation (unreviewed entries).

Sub-pathway: spermidine from putrescine
Step 1 of 1: spermidine synthase (EC 2.5.1.16). Genes: speE (AWC27_18435, A0A1X2FHH2)
  S-adenosyl 3-(methylsulfanyl)propylamine + putrescine = S-methyl-5'-thioadenosine + spermidine + H(+) [RHEA:12721]

Pathway: spermidine biosynthesis (amine and polyamine biosynthesis) in Mycobacterium szulgai.
